Organism: Halovenus salina JCM 30072, genome GCF_026410925.1 (Euryarchaeota); 7 of 12 orthologous groups of one pathway present.

- MenF, Isochorismate synthase (COG1169; EC 5.4.4.2): OSC37_RS14660 (WP_267162178.1, 443 aa)
- MenD, 2-succinyl-5-enolpyruvyl-6-hydroxy-3-cyclohexene-1-carboxylate synthase (COG1165; EC 2.2.1.9): OSC37_RS14665 (WP_267162179.1, 583 aa)
- MenH, 2-succinyl-6-hydroxy-2,4-cyclohexadiene-1-carboxylate synthase (COG0596; EC 4.2.99.20): OSC37_RS01735 (WP_267162882.1, 268 aa), OSC37_RS02385 (WP_267163005.1, 260 aa), OSC37_RS07675 (WP_267163998.1, 318 aa), OSC37_RS09930 (WP_267161318.1, 83 aa), OSC37_RS10075 (WP_267161345.1, 349 aa), OSC37_RS12960 (WP_267161860.1, 325 aa), OSC37_RS15625 (WP_267162361.1, 310 aa), OSC37_RS16025 (WP_267162436.1, 270 aa)
- MenE/FadK, O-succinylbenzoic acid-CoA ligase (COG0318; EC 6.2.1.26): OSC37_RS00210 (WP_267162592.1, 492 aa), OSC37_RS03530 (WP_267163226.1, 528 aa), OSC37_RS07585 (WP_267163980.1, 537 aa)
- MenB, 1,4-dihydroxy-2-naphthoyl-CoA synthase (COG0447; EC 4.1.3.36): OSC37_RS03505 (WP_267163221.1, 297 aa)
- FadM, 1,4-dihydroxy-2-naphthoyl-CoA hydrolase (COG0824; EC 3.1.2.28): OSC37_RS11340 (WP_267161561.1, 134 aa), OSC37_RS14130 (WP_267162077.1, 135 aa)
- MenA, 1,4-dihydroxy-2-naphthoate polyprenyltransferase (COG1575; EC 2.5.1.74): OSC37_RS00200 (WP_267162591.1, 318 aa), OSC37_RS06870 (WP_267163851.1, 299 aa)
Not found in this genome: MenC (COG1441), MqnA (COG1427), Add (COG1816), MtnN (COG0775), MqnD (COG2107)

Pathway or system: Menaquinone biosynthesis.
